Organism: Helianthus annuus
Source: MapMan bin assignment (PLAZA 5.0)

Genes assigned to this bin (1):
- HanXRQChr03g0062111

MapMan bin: Lipid metabolism > lipid degradation > phospholipase activities > phospholipase A1 activities > phospholipase A1 (PA-PLA1)
Identifier: 5.7.2.1.2
Parent bin: Lipid metabolism > lipid degradation > phospholipase activities > phospholipase A1 activities
